Organism: Dankookia rubra. Proteins placed by automatic annotation (unreviewed entries).

Member: apolipoprotein N-acyltransferase (EC 2.3.1.269). Genes: lnt (E2C06_15840, A0A4R5QEG5)
  N-terminal S-1,2-diacyl-sn-glyceryl-L-cysteinyl-[lipoprotein] + a glycerophospholipid = N-acyl-S-1,2-diacyl-sn-glyceryl-L-cysteinyl-[lipoprotein] + a 2-acyl-sn-glycero-3-phospholipid + H(+) [RHEA:48228]

Pathway: lipoprotein biosynthesis (N-acyl transfer) (protein modification) in Dankookia rubra.
